# Amino acid metabolism > degradation > aromatic amino acid

Organism: Elaeis guineensis
Source: MapMan bin assignment (PLAZA 5.0)

Amino acid metabolism > degradation > aromatic amino acid > aromatic-amino-acid aminotransferase (2):
- p5.00_sc00039_p0046
- p5.00_sc00104_p0024

Amino acid metabolism > degradation > aromatic amino acid > aromatic amino acid decarboxylase (6):
p5.00_sc00009_p0179, p5.00_sc00154_p0001, p5.00_sc00154_p0003, p5.00_sc00154_p0005, p5.00_sc00175_p0025, p5.00_sc00231_p0009

Amino acid metabolism > degradation > aromatic amino acid > tyrosine (7):
p5.00_sc00001_p0507, p5.00_sc00001_p0545, p5.00_sc00006_p0199, p5.00_sc00010_p0178, p5.00_sc00010_p0179, p5.00_sc00096_p0075, p5.00_sc00213_p0025

Identifier: 4.2.8
Parent bin: Amino acid metabolism > degradation
Child terms with annotated genes: Amino acid metabolism > degradation > aromatic amino acid > aromatic-amino-acid aminotransferase (2); Amino acid metabolism > degradation > aromatic amino acid > aromatic amino acid decarboxylase (6); Amino acid metabolism > degradation > aromatic amino acid > tyrosine (7)
